Valine, leucine and isoleucine degradation in Methanosalsum zhilinae DSM 4017
Subsystem of KBase model GCF_000217995.1, a genome-scale metabolic model of Methanosalsum zhilinae DSM 4017. It holds 3 reactions and 1 gene.
The model file names no subsystems; reactions are grouped by the subsystem or pathway that their identifiers have in BiGG, VMH, KEGG or MetaCyc, so a group may be only a fragment of its pathway.

1. L-Isoleucine:2-oxoglutarate aminotransferase, EC 2.6.1.42
   2-Oxoglutarate + L-Isoleucine <-> L-Glutamate + 3MOP  (cytosol)
   Genes: ilvE [MZHIL_RS00555]

2. L-Valine:2-oxoglutarate aminotransferase, EC 2.6.1.42, 2.6.1.6
   2-Oxoglutarate + L-Valine <-> L-Glutamate + 3-Methyl-2-oxobutanoate  (cytosol)
   Genes: ilvE [MZHIL_RS00555]

3. L-Leucine:2-oxoglutarate aminotransferase, EC 2.6.1.42, 2.6.1.6, 2.6.1.67
   2-Oxoglutarate + L-Leucine <-> L-Glutamate + 4MOP  (cytosol)
   Genes: ilvE [MZHIL_RS00555]